A KEGG organism pathway
Organism: Grimontia hollisae (Prokaryotes > Bacteria > other Gammaproteobacteria > Grimontia)
The steps and any description are KEGG's general ones. This genome's genes are matched to them by orthology.

Reaction sequence 1 (genes listed for only part of it)
(1) Nitrate => Nitrite. Nitrite + Acceptor + H2O <=> Nitrate + Reduced acceptor (R00798, EC 1.7.99.-). Catalysed by nitrate reductase (cytochrome): AL542_17625; nitrate reductase (cytochrome), electron transfer subunit: AL542_17610. Alternatively: 2 Ferrocytochrome + Nitrate <=> 2 Ferricytochrome + Nitrite + H2O (R03071, EC 1.9.6.1). Catalysed by nitrate reductase (cytochrome): AL542_17625.
(2) Nitrite => Ammonia. Reaction R00787 or R05712. No gene is listed for this step.

Further reactions
Hydroxylamine => Nitrite. Hydroxylamine + H2O + 4 Ferricytochrome c <=> Nitrite + 4 Ferrocytochrome c + 5 H+ (R10164, EC 1.7.2.6). Catalysed by hydroxylamine dehydrogenase: AL542_00990.
Ammonia => L-Glutamine. ATP + L-Glutamate + Ammonia <=> ADP + Orthophosphate + L-Glutamine (R00253, EC 6.3.1.2). Catalysed by glutamine synthetase: glnA (AL542_10250).
L-Glutamate <=> Ammonia. L-Glutamate + NAD+ + H2O <=> 2-Oxoglutarate + Ammonia + NADH + H+ (R00243, EC 1.4.1.2). Catalysed by glutamate dehydrogenase: AL542_17010.
L-Glutamate <=> Ammonia. L-Glutamate + NADP+ + H2O <=> 2-Oxoglutarate + Ammonia + NADPH + H+ (R00248, EC 1.4.1.13). Catalysed by glutamate synthase (NADPH) large chain: AL542_12265, AL542_12275; glutamate synthase (NADPH) small chain: AL542_12260, gltD (AL542_12270).
L-Glutamine => L-Glutamate. 2 L-Glutamate + NADP+ <=> L-Glutamine + 2-Oxoglutarate + NADPH + H+ (R00114, EC 1.4.1.13). Catalysed by glutamate synthase (NADPH) large chain: AL542_12265, AL542_12275; glutamate synthase (NADPH) small chain: AL542_12260, gltD.
CO2 => HCO3-. HCO3- + H+ <=> CO2 + H2O (R10092, EC 4.2.1.1). Catalysed by carbonic anhydrase: AL542_07280.
2-Nitropropane => Nitrite. Ethylnitronate + Oxygen + Reduced FMN <=> Acetaldehyde + Nitrite + FMN + H2O (R00025, EC 1.13.12.16). Catalysed by nitronate monooxygenase: AL542_16060.

Compounds on the reference map, across all species
Oxygen; CO2; Ammonia; L-Glutamate; Formate; L-Glutamine; Nitrite; Carbamoyl phosphate; Hydroxylamine; Nitrate; HCO3-; Formamide; Nitric oxide; Nitrogen; Nitrile; Nitrous oxide; Cyanate; Carbamate; Hydrazine; Nitroalkane

The pathway described above: Nitrogen metabolism - Grimontia hollisae
KEGG pathway gho00910
Class: Metabolism > Energy metabolism

The biological process of the nitrogen cycle is a complex interplay among different microorganisms catalyzing different reactions, where nitrogen is found in various oxidation states ranging from +5 in nitrate to -3 in ammonia. The core nitrogen cycle involves four reduction pathways and two oxidation pathways. Nitrogen fixation is the process of reducing atmospheric molecular nitrogen to ammonia, a biologically useful reduced form incorporated into amino acids and other vital compounds. The ability of fixing atmospheric nitrogen by the nitrogenase enzyme complex is present in restricted prokaryotes (diazotrophs). The other reduction pathways are assimilatory nitrate reduction and dissimilatory nitrate reduction both for conversion to ammonia, and denitrification. Denitrification is a respiration in which nitrate or nitrite is reduced as a terminal electron acceptor under low oxygen or anoxic conditions, producing gaseous nitrogen compounds (N2, NO and N2O) to the atmosphere. The two oxidation pathways are nitrification and anaerobic ammonium oxidation (anammox). Nitrification is the oxidation of ammonia (NH3) with oxygen into nitrite followed by the oxidation of nitrite into nitrate. The first step is performed by ammonia-oxidizing microorganisms (e.g., Nitrosomonas and Nitrosococcus) and the second step by nitrite-oxidizing microorganisms (e.g., Nitrobacter). Anammox is a biochemical process of oxidizing ammonium (NH4+) into dinitrogen gas (N2) using nitrite as an electron acceptor. It occurs in the anammoxosome, a membrane bound compartment inside the cytoplasm, of anammox bacteria (e.g., Planctomycetes).

Related pathways
Arginine biosynthesis; Alanine, aspartate and glutamate metabolism; Cyanoamino acid metabolism; Glyoxylate and dicarboxylate metabolism; Methane metabolism; Other carbon fixation pathways
